# RNA processing > pre-mRNA splicing > spliceosome-associated non-snRNP MOS4-associated complex (MAC) > core components > component PRL1/MAC2

Organism: Carica papaya
Source: MapMan bin assignment (PLAZA 5.0)

Genes assigned to this bin (1):
- Cpa.g.sc16.189

Identifier: 16.2.5.1.3
Parent bin: RNA processing > pre-mRNA splicing > spliceosome-associated non-snRNP MOS4-associated complex (MAC) > core components
